# MAPK signaling pathway - fly - Trichomycterus rosablanca
KEGG pathway trn04013
Organism: Trichomycterus rosablanca (Eukaryotes > Animals > Fishes > Siluriformes)
Projected from a reference pathway through KEGG orthologs, so not all of it need apply to this organism.
Class: Environmental Information Processing > Signal transduction

Interactions and regulation (reference wiring, genes placed by orthology)
- egfra activates shc1.
- shc1 activates sos2/sos1.
- sos2/sos1 activates kras/zgc:55558.
- kras/zgc:55558 activates braf.
- braf binds ywhabl group (ywhabl, ywhaba, ywhaqa, ywhaz, 134318372 [YWHAB_Q_Z]).
- braf phosphorylates map2k1.
- map2k1 phosphorylates mapk3/mapk1.
- mapk3/mapk1 inhibits cicb/cica, tle3b group (tle3b, tle3a, tle2b, tle2a) and etv6/etv7 by phosphorylation.
- mapk3/mapk1 phosphorylates ets1.
- ets1 induces expression of prox1a/134320447 [PROX1].
- tle3b group represses expression of nr2e1.
- cicb/cica represses expression of nr2e1.
- etv6/etv7 represses expression of prox1a/134320447 [PROX1].
- rasa1a inhibits kras/zgc:55558.
- ptpn11a/ptpn11b activates grb2a/grb2b.
- grb2a/grb2b activates sos2/sos1.
- spry2 inhibits grb2a/grb2b.
- spry2 activates rasa3.
- rasa3 inhibits kras/zgc:55558.
- ppp2caa/ppp2cab/ppp2cb dephosphorylates ksr2 and braf.
- ksr2 binds ywhabl group.
- cnksr2a group (cnksr2a, cnksr2b, si:ch211-26b3.4, 134319302 [CNKSR2]) activates braf.
- cnksr2a group binds samd12/samd10a.
- ipo7 activates mapk3/mapk1.
- xpo1b/xpo1a inhibits etv6/etv7.
- siah1 binds tbl1xr1a/134311316 [TBL1].
- siah1 activates ube2d2 group (ube2d2, ube2d3, ube2d4, ube2d1b, ube2d1a, ube2d2l).
- frk/si:ch73-340m8.2 phosphorylates dok2/134332860 [DOK2].
- src/134302086 [SRC] phosphorylates dok2/134332860 [DOK2].
- tec phosphorylates dok2/134332860 [DOK2].
- rreb1b/rreb1a inhibits june/jun/134312443 [JUN].
- june/jun/134312443 [JUN] induces expression of bmp4, pfn2a/pfn4/pfn1 and dusp10.
- dusp10 inhibits mapk8a group (mapk8a, mapk8b, mapk9, mapk10) by dephosphorylation.
- mapk8a group phosphorylates june/jun/134312443 [JUN].
- mapk8a group inhibits etv6/etv7 by phosphorylation.
- etv6/etv7 represses expression of bmp4, pfn2a/pfn4/pfn1 and dusp10.
- rac1b/rac1a activates tnikb.
- tnikb phosphorylates map3k7.
- map3k7 phosphorylates map2k7 and map2k4b/map2k4a.
- map2k4b/map2k4a phosphorylates mapk8a group.
- map2k7 phosphorylates mapk8a group.
- ppm1ba/ppm1bb inhibits map3k7 by dephosphorylation.
- strn3/strn/134325967 [STRN1_3_4] binds mapk8a group, map2k7 and june/jun/134312443 [JUN].
- tab2 binds map3k7.
- bmp4 activates bmpr1bb.
- bmpr1bb acts indirectly on mapk11 group (mapk11, mapk14a, mapk13, mapk12b, mapk12a, zgc:171775).
- mapk11 group phosphorylates atf2 and mef2aa.
- mapk11 group indirectly induces expression of tbx2a/tbx2b.
- atf2 induces expression of duox.
- mef2aa induces expression of sod2.

Genes
- ets1 (134323379): C-ets-1 [K02678]
- sos2 (134314876): son of sevenless [K03099]
- sos1 (134331164): son of sevenless [K03099]
- etv6 (134323222): ETS translocation variant 6/7 [K03211]
- etv7 (134333222): ETS translocation variant 6/7 [K03211]
- rasa1a (134335044): Ras GTPase-activating protein 1 [K04352]
- egfra (134302846): epidermal growth factor receptor [K04361; EC 2.7.10.1]
- grb2a (134316227): growth factor receptor-bound protein 2 [K04364]
- grb2b (134336271): growth factor receptor-bound protein 2 [K04364]
- braf (134314976): serine/threonine-protein kinase B-raf [K04365; EC 2.7.11.1]
- map2k1 (134322800): dual specificity mitogen-activated protein kinase kinase 1 isoform X1 [K04368; EC 2.7.12.2]
- mapk3 (134300216): mitogen-activated protein kinase 3 [K04371; EC 2.7.11.24]
- mapk1 (134335674): mitogen-activated protein kinase 1 [K04371; EC 2.7.11.24]
- ppp2caa (134301878): serine/threonine-protein phosphatase 2A catalytic subunit [K04382; EC 3.1.3.16]
- ppp2cab (134330552): serine/threonine-protein phosphatase 2A catalytic subunit [K04382; EC 3.1.3.16]
- ppp2cb (134332109): serine/threonine-protein phosphatase 2A catalytic subunit [K04382; EC 3.1.3.16]
- rac1b (134300076): Ras-related C3 botulinum toxin substrate 1 [K04392]
- rac1a (134321546): Ras-related C3 botulinum toxin substrate 1 [K04392]
- tab2 (134319847): TAK1-binding protein 2 [K04404]
- si:ch211-1i11.3 (134309923): mitogen-activated protein kinase kinase kinase 5 [K04426; EC 2.7.11.25]
- map3k5 (134320459): mitogen-activated protein kinase kinase kinase 5 [K04426; EC 2.7.11.25]
- map3k7 (134320456): mitogen-activated protein kinase kinase kinase 7 isoform X1 [K04427; EC 2.7.11.25]
- map3k4 (134326873): mitogen-activated protein kinase kinase kinase 4 isoform X1 [K04428; EC 2.7.11.25]
- map2k4b (134321183): dual specificity mitogen-activated protein kinase kinase 4b isoform X1 [K04430; EC 2.7.12.2]
- map2k4a (134334263): dual specificity mitogen-activated protein kinase kinase 4a isoform X1 [K04430; EC 2.7.12.2]
- map2k7 (134328679): dual specificity mitogen-activated protein kinase kinase 7 isoform X1 [K04431; EC 2.7.12.2]
- mapk8a (134314565): mitogen-activated protein kinase 8 isoform X1 [K04440; EC 2.7.11.24]
- mapk8b (134321522): mitogen-activated protein kinase 8 isoform X1 [K04440; EC 2.7.11.24]
- mapk9 (134330371): mitogen-activated protein kinase 9 isoform X1 [K04440; EC 2.7.11.24]
- mapk10 (134330639): mitogen-activated protein kinase 10 isoform X1 [K04440; EC 2.7.11.24]
- mapk11 (134313561): mitogen-activated protein kinase 11 [K04441; EC 2.7.11.24]
- mapk14a (134318167): mitogen-activated protein kinase 14A isoform X1 [K04441; EC 2.7.11.24]
- mapk13 (134318288): mitogen-activated protein kinase 13 isoform X1 [K04441; EC 2.7.11.24]
- mapk12b (134323200): mitogen-activated protein kinase 12b [K04441; EC 2.7.11.24]
- mapk12a (134323293): mitogen-activated protein kinase 12 isoform X1 [K04441; EC 2.7.11.24]
- zgc:171775 (134333956): STKc_p38 domain-containing protein [K04441; EC 2.7.11.24]
- june (134303335): transcription factor AP-1 [K04448]
- 134312443: transcription factor AP-1 [K04448]
- jun (134320007): transcription factor AP-1 [K04448]
- atf2 (134324755): cyclic AMP-dependent transcription factor ATF-2 [K04450]
- ppm1ba (134315064): protein phosphatase 1B [K04461; EC 3.1.3.16]
- ppm1bb (134321241): protein phosphatase 1B [K04461; EC 3.1.3.16]
- tle3b (134304360): groucho [K04497]
- tle3a (134322792): groucho [K04497]
- tle2b (134331068): groucho [K04497]
- tle2a (134331780): groucho [K04497]
- siah1 (134323242): E3 ubiquitin-protein ligase SIAH1 [K04506; EC 2.3.2.27]
- 134311316: transducin (beta)-like 1 [K04508]
- tbl1xr1a (134331113): transducin (beta)-like 1 [K04508]
- sod2 (134320725): superoxide dismutase, Fe-Mn family [K04564; EC 1.15.1.1]
- bmp4 (134324912): bone morphogenetic protein 4 [K04662]
- 134302086: proto-oncogene tyrosine-protein kinase Src-like isoform X1 [K05704; EC 2.7.10.2]
- src (134333949): proto-oncogene tyrosine-protein kinase Src [K05704; EC 2.7.10.2]
- pfn2a (134312078): profilin [K05759]
- pfn4 (134325562): profilin [K05759]
- pfn1 (134333431): profilin [K05759]
- shc1 (134310985): SHC-transforming protein 1 [K06279]
- ube2d2 (134303619): ubiquitin-conjugating enzyme E2 D [K06689; EC 2.3.2.23]
- ube2d3 (134315078): ubiquitin-conjugating enzyme E2 D [K06689; EC 2.3.2.23]
- ube2d4 (134318427): ubiquitin-conjugating enzyme E2 D [K06689; EC 2.3.2.23]
- ube2d1b (134321667): ubiquitin-conjugating enzyme E2 D [K06689; EC 2.3.2.23]
- ube2d1a (134324887): ubiquitin-conjugating enzyme E2 D [K06689; EC 2.3.2.23]
- ube2d2l (134335970): ubiquitin-conjugating enzyme E2 D [K06689; EC 2.3.2.23]
- ptpn11a (134332124): tyrosine-protein phosphatase non-receptor type 11 [K07293; EC 3.1.3.48]
- ptpn11b (134333287): tyrosine-protein phosphatase non-receptor type 11 [K07293; EC 3.1.3.48]
- tec (134333397): tyrosine-protein kinase Tec [K07364; EC 2.7.10.2]
- kras (134309791): GTPase KRas [K07827]
- zgc:55558 (134335869): GTPase KRas [K07827]
- nr2e1 (134319886): nuclear receptor subfamily 2 group E member 1 [K08545]
- cyld (134303986): ubiquitin carboxyl-terminal hydrolase CYLD [K08601; EC 3.4.19.12]
- cyldl (134317236): ubiquitin carboxyl-terminal hydrolase CYLD [K08601; EC 3.4.19.12]
- cyld3 (134326451): ubiquitin carboxyl-terminal hydrolase CYLD [K08601; EC 3.4.19.12]
- tnikb (134301284): TRAF2 and NCK interacting kinase b isoform X1 [K08840; EC 2.7.11.1]
- frk (134320908): tyrosine-protein kinase SRK2 [K08892; EC 2.7.10.2]
- si:ch73-340m8.2 (134325712): tyrosine-protein kinase SRK2 [K08892; EC 2.7.10.2]
- mef2aa (134323680): MADS-box transcription enhancer factor 2A [K09260]
- tbx2a (134303284): T-box protein 2 [K10176]
- tbx2b (134334156): T-box protein 2 [K10176]
- rasa3 (134328528): Ras GTPase-activating protein 3 [K12380]
- duox (134320764): dual oxidase [K13411; EC 1.6.3.1, 1.11.1.-]
- bmpr1bb (134332347): bone morphogenetic protein receptor, type IBb [K13578; EC 2.7.11.30]
- xpo1b (134325104): exportin-1 [K14290]
- xpo1a (134328652): exportin-1 [K14290]
- ywhabl (134309743): 14-3-3 protein beta/theta/zeta [K16197]
- ywhaba (134316972): 14-3-3 protein beta/theta/zeta [K16197]
- 134318372: 14-3-3 protein beta/theta/zeta [K16197]
- ywhaqa (134320737): 14-3-3 protein beta/theta/zeta [K16197]
- ywhaz (134328143): 14-3-3 protein beta/theta/zeta [K16197]
- spry2 (134329517): protein sprouty homolog 2 [K17383]
- cnksr2a (134300916): connector enhancer of kinase suppressor of Ras 2 [K17536]
- si:ch211-26b3.4 (134303051): connector enhancer of kinase suppressor of Ras 2 [K17536]
- 134319302: connector enhancer of kinase suppressor of Ras 2 [K17536]
- cnksr2b (134330183): connector enhancer of kinase suppressor of Ras 2 [K17536]
- strn3 (134325678): striatin 1/3/4 [K17608]
- 134325967: striatin 1/3/4 [K17608]
- strn (134331122): striatin 1/3/4 [K17608]
- ksr2 (134335505): LOW QUALITY PROTEIN: kinase suppressor of Ras 2 [K18529; EC 2.7.11.1]
- rreb1b (134302416): ras-responsive element-binding protein 1 [K20210]
- rreb1a (134309821): ras-responsive element-binding protein 1 [K20210]
- 134320447: prospero homeobox 1 [K20211]
- prox1a (134325647): prospero homeobox 1 [K20211]
- dusp10 (134320542): dual specificity protein phosphatase 10 [K20216; EC 3.1.3.16, 3.1.3.48]
- ipo7 (134331628): importin-7 [K20223]
- cicb (134310949): capicua transcriptional repressor [K20225]
- cica (134330285): capicua transcriptional repressor [K20225]
- dok2 (134318519): docking protein 2 [K20234]
- 134332860: docking protein 2 [K20234]
- samd12 (134307441): sterile alpha motif domain-containing protein 10/12 [K28209]
- samd10a (134317620): sterile alpha motif domain-containing protein 10/12 [K28209]
